# Chromatin organisation > post-translational histone modification > histone acetylation > NuA4 histone acetyltransferase complex > module shared with NuA4/SWR1 complexes > component YAF9

Organism: Trifolium pratense
Source: MapMan bin assignment (PLAZA 5.0)

Genes assigned to this bin (2):
- TPR.G23765
- TPR.G18196

Identifier: 12.3.1.1.5.2
Parent bin: Chromatin organisation > post-translational histone modification > histone acetylation > NuA4 histone acetyltransferase complex > module shared with NuA4/SWR1 complexes
